A KEGG organism pathway
Organism: Brenneria nigrifluens (Prokaryotes > Bacteria > Enterobacteria > Brenneria)
The steps and any description are KEGG's general ones. This genome's genes are matched to them by orthology.

## Genes
* EH206_12510: DNA polymerase III subunit theta [K02345; EC 2.7.7.7]
* EH206_09815: DNA polymerase III subunit theta [K02345; EC 2.7.7.7]
* EH206_05360: DNA polymerase III subunit epsilon [K02342; EC 2.7.7.7]
* EH206_17430: DNA polymerase III subunit alpha [K02337; EC 2.7.7.7]
* EH206_16665: DNA polymerase III subunit gamma/tau [K02343; EC 2.7.7.7]
* EH206_08410: DNA polymerase III subunit delta' [K02341; EC 2.7.7.7]
* EH206_15770: DNA polymerase III subunit delta [K02340; EC 2.7.7.7]
* EH206_18610: DNA polymerase III subunit psi [K02344; EC 2.7.7.7]
* EH206_20290: DNA polymerase III subunit chi [K02339; EC 2.7.7.7]
* EH206_00010: DNA polymerase III subunit beta [K02338; EC 2.7.7.7]
* dnaB (EH206_03875): replicative DNA helicase DnaB [K02314; EC 5.6.2.3]
* EH206_13835: helicase DnaB [K02314; EC 5.6.2.3]
* dnaB (EH206_19565): replicative DNA helicase [K02314; EC 5.6.2.3]
* EH206_18965: DNA primase [K02316; EC 2.7.7.101]
* EH206_03825: single-stranded DNA-binding protein SSB1 [K03111]
* ssb (EH206_19510): single-stranded DNA-binding protein [K03111]
* EH206_05355: ribonuclease HI [K03469; EC 3.1.26.4]
* EH206_17435: ribonuclease HII [K03470; EC 3.1.26.4]
* polA (EH206_22350): DNA polymerase I [K02335; EC 2.7.7.7]
* ligA (EH206_04290): NAD-dependent DNA ligase LigA [K01972; EC 6.5.1.2]
* ligB (EH206_22255): NAD-dependent DNA ligase LigB [K01972; EC 6.5.1.2]

This pathway is DNA replication - Brenneria nigrifluens.
KEGG pathway bng03030
Class: Genetic Information Processing > Replication and repair

A complex network of interacting proteins and enzymes is required for DNA replication. Generally, DNA replication follows a multistep enzymatic pathway. At the DNA replication fork, a DNA helicase (DnaB or MCM complex) precedes the DNA synthetic machinery and unwinds the duplex parental DNA in cooperation with the SSB or RPA. On the leading strand, replication occurs continuously in a 5 to 3 direction, whereas on the lagging strand, DNA replication occurs discontinuously by synthesis and joining of short Okazaki fragments. In prokaryotes, the leading strand replication apparatus consists of a DNA polymerase (pol III core), a sliding clamp (beta), and a clamp loader (gamma delta complex). The DNA primase (DnaG) is needed to form RNA primers. Normally, during replication of the lagging-strand DNA template, an RNA primer is removed either by an RNase H or by the 5 to 3 exonuclease activity of DNA pol I, and the DNA ligase joins the Okazaki fragments. In eukaryotes, three DNA polymerases (alpha, delta, and epsilon) have been identified. DNA primase forms a permanent complex with DNA polymerase alpha. PCNA and RFC function as a clamp and a clamp loader. FEN 1 and RNase H1 remove the RNA from the Okazaki fragments and DNA ligase I joins the DNA.
